Organism: Eutrema salsugineum
Source: PlantRegMap
Method: promoter scan with the factor's binding motif, no further support

Genes with the motif in their promoter (1157):
Thhalv10002138m.g, Thhalv10015367m.g, Thhalv10027561m.g, Thhalv10022448m.g, Thhalv10020051m.g, Thhalv10022235m.g, Thhalv10014740m.g, Thhalv10017271m.g, Thhalv10014371m.g, Thhalv10010291m.g, Thhalv10019884m.g, Thhalv10029300m.g, Thhalv10022853m.g, Thhalv10013823m.g, Thhalv10023921m.g, Thhalv10017477m.g, Thhalv10000286m.g, Thhalv10024873m.g, Thhalv10023062m.g, Thhalv10012887m.g, Thhalv10023054m.g, Thhalv10017254m.g, Thhalv10027984m.g, Thhalv10016595m.g, Thhalv10010371m.g,
Thhalv10002989m.g, Thhalv10023990m.g, Thhalv10017969m.g, Thhalv10002604m.g, Thhalv10023967m.g, Thhalv10006049m.g, Thhalv10000416m.g, Thhalv10023149m.g, Thhalv10016556m.g, Thhalv10022028m.g, Thhalv10020804m.g, Thhalv10014982m.g, Thhalv10000183m.g, Thhalv10011377m.g, Thhalv10018710m.g, Thhalv10011550m.g, Thhalv10013941m.g, Thhalv10020666m.g, Thhalv10009021m.g, Thhalv10009587m.g, Thhalv10005123m.g, Thhalv10024580m.g, Thhalv10010416m.g, Thhalv10027202m.g, Thhalv10000782m.g,
Thhalv10002126m.g, Thhalv10022763m.g, Thhalv10018870m.g, Thhalv10026296m.g, Thhalv10015259m.g, Thhalv10024336m.g, Thhalv10005550m.g, Thhalv10001090m.g, Thhalv10016687m.g, Thhalv10008511m.g, Thhalv10011749m.g, Thhalv10020960m.g, Thhalv10023179m.g, Thhalv10016501m.g, Thhalv10027893m.g, Thhalv10000647m.g, Thhalv10017606m.g, Thhalv10001006m.g, Thhalv10015793m.g, Thhalv10011708m.g, Thhalv10017649m.g, Thhalv10028920m.g, Thhalv10018455m.g, Thhalv10015947m.g, Thhalv10026639m.g,
Thhalv10016251m.g, Thhalv10012108m.g, Thhalv10001158m.g, Thhalv10005255m.g, Thhalv10026372m.g, Thhalv10024217m.g, Thhalv10019170m.g, Thhalv10028250m.g, Thhalv10016051m.g, Thhalv10009578m.g, Thhalv10016393m.g, Thhalv10006256m.g, Thhalv10020274m.g, Thhalv10001065m.g, Thhalv10019223m.g, Thhalv10007480m.g, Thhalv10013879m.g, Thhalv10013696m.g, Thhalv10006816m.g, Thhalv10022675m.g, Thhalv10008797m.g, Thhalv10029388m.g, Thhalv10011200m.g, Thhalv10013455m.g, Thhalv10012992m.g,
Thhalv10026554m.g, Thhalv10011944m.g, Thhalv10024323m.g, Thhalv10007571m.g, Thhalv10010312m.g, Thhalv10005758m.g, Thhalv10005551m.g, Thhalv10028618m.g, Thhalv10024990m.g, Thhalv10020360m.g, Thhalv10023320m.g, Thhalv10002091m.g, Thhalv10012477m.g, Thhalv10024356m.g, Thhalv10028676m.g, Thhalv10012834m.g, Thhalv10003155m.g, Thhalv10021093m.g, Thhalv10006259m.g, Thhalv10011452m.g, Thhalv10015213m.g, Thhalv10004339m.g, Thhalv10006494m.g, Thhalv10010795m.g, Thhalv10023291m.g,
Thhalv10008280m.g, Thhalv10003328m.g, Thhalv10015468m.g, Thhalv10005489m.g, Thhalv10021998m.g, Thhalv10011138m.g, Thhalv10005756m.g, Thhalv10006530m.g, Thhalv10025685m.g, Thhalv10013129m.g, Thhalv10006413m.g, Thhalv10002908m.g, Thhalv10029247m.g, Thhalv10016994m.g, Thhalv10012007m.g, Thhalv10014848m.g, Thhalv10006262m.g, Thhalv10026793m.g, Thhalv10015966m.g, Thhalv10003404m.g, Thhalv10005388m.g, Thhalv10008964m.g, Thhalv10020940m.g, Thhalv10009438m.g, Thhalv10018924m.g,
Thhalv10007332m.g, Thhalv10003408m.g, Thhalv10004927m.g, Thhalv10024260m.g, Thhalv10027425m.g, Thhalv10012366m.g, Thhalv10010829m.g, Thhalv10028491m.g, Thhalv10019443m.g, Thhalv10000269m.g, Thhalv10014986m.g, Thhalv10023559m.g, Thhalv10026481m.g, Thhalv10020368m.g, Thhalv10010768m.g, Thhalv10021788m.g, Thhalv10002436m.g, Thhalv10010344m.g, Thhalv10028302m.g, Thhalv10005530m.g, Thhalv10022533m.g, Thhalv10016758m.g, Thhalv10027822m.g, Thhalv10014876m.g, Thhalv10010742m.g,
Thhalv10001716m.g, Thhalv10023522m.g, Thhalv10001191m.g, Thhalv10024093m.g, Thhalv10029182m.g, Thhalv10014687m.g, Thhalv10026291m.g, Thhalv10000098m.g, Thhalv10028993m.g, Thhalv10023266m.g, Thhalv10013295m.g, Thhalv10010422m.g, Thhalv10001121m.g, Thhalv10016753m.g, Thhalv10006848m.g, Thhalv10005331m.g, Thhalv10028123m.g, Thhalv10022346m.g, Thhalv10023799m.g, Thhalv10006389m.g, Thhalv10021168m.g, Thhalv10021258m.g, Thhalv10011735m.g, Thhalv10022149m.g, Thhalv10013399m.g,
Thhalv10007637m.g, Thhalv10010796m.g, Thhalv10019122m.g, Thhalv10022335m.g, Thhalv10021359m.g, Thhalv10016604m.g, Thhalv10029480m.g, Thhalv10004403m.g, Thhalv10022646m.g, Thhalv10015881m.g, Thhalv10002667m.g, Thhalv10010938m.g, Thhalv10012812m.g, Thhalv10015960m.g, Thhalv10014987m.g, Thhalv10019026m.g, Thhalv10021840m.g, Thhalv10010039m.g, Thhalv10013005m.g, Thhalv10011335m.g, Thhalv10020567m.g, Thhalv10017678m.g, Thhalv10028655m.g, Thhalv10022821m.g, Thhalv10015167m.g,
Thhalv10016632m.g, Thhalv10002483m.g, Thhalv10016894m.g, Thhalv10009314m.g, Thhalv10001472m.g, Thhalv10007481m.g, Thhalv10008227m.g, Thhalv10015582m.g, Thhalv10020722m.g, Thhalv10009368m.g, Thhalv10028037m.g, Thhalv10021500m.g, Thhalv10006547m.g, Thhalv10008078m.g, Thhalv10007433m.g, Thhalv10017750m.g, Thhalv10002155m.g, Thhalv10006915m.g, Thhalv10009811m.g, Thhalv10004897m.g, Thhalv10010897m.g, Thhalv10013013m.g, Thhalv10019309m.g, Thhalv10003744m.g, Thhalv10027935m.g,
Thhalv10009389m.g, Thhalv10027511m.g, Thhalv10017456m.g, Thhalv10026066m.g, Thhalv10017767m.g, Thhalv10010895m.g, Thhalv10017274m.g, Thhalv10025111m.g, Thhalv10005834m.g, Thhalv10008820m.g, Thhalv10015298m.g, Thhalv10011803m.g, Thhalv10017442m.g, Thhalv10022707m.g, Thhalv10017005m.g, Thhalv10013123m.g, Thhalv10025644m.g, Thhalv10014095m.g, Thhalv10026919m.g, Thhalv10014022m.g, Thhalv10022100m.g, Thhalv10027041m.g, Thhalv10008643m.g, Thhalv10024531m.g, Thhalv10001791m.g,
Thhalv10028102m.g, Thhalv10018975m.g, Thhalv10024624m.g, Thhalv10003118m.g, Thhalv10027739m.g, Thhalv10003502m.g, Thhalv10025294m.g, Thhalv10021053m.g, Thhalv10023169m.g, Thhalv10024805m.g, Thhalv10015145m.g, Thhalv10004176m.g, Thhalv10024963m.g, Thhalv10012923m.g, Thhalv10011769m.g, Thhalv10016541m.g, Thhalv10009706m.g, Thhalv10024987m.g, Thhalv10029102m.g, Thhalv10010971m.g, Thhalv10000059m.g, Thhalv10005557m.g, Thhalv10009320m.g, Thhalv10022669m.g, Thhalv10027143m.g,
Thhalv10003964m.g, Thhalv10014680m.g, Thhalv10017705m.g, Thhalv10028816m.g, Thhalv10027283m.g, Thhalv10000066m.g, Thhalv10028440m.g, Thhalv10005960m.g, Thhalv10027081m.g, Thhalv10017685m.g, Thhalv10015828m.g, Thhalv10012280m.g, Thhalv10020831m.g, Thhalv10013687m.g, Thhalv10019319m.g, Thhalv10020498m.g, Thhalv10015712m.g, Thhalv10011856m.g, Thhalv10011298m.g, Thhalv10000706m.g, Thhalv10009445m.g, Thhalv10022789m.g, Thhalv10003759m.g, Thhalv10013743m.g, Thhalv10009286m.g,
Thhalv10024476m.g, Thhalv10005716m.g, Thhalv10002303m.g, Thhalv10028459m.g, Thhalv10019790m.g, Thhalv10019604m.g, Thhalv10009766m.g, Thhalv10006486m.g, Thhalv10017260m.g, Thhalv10014116m.g, Thhalv10023868m.g, Thhalv10018254m.g, Thhalv10012242m.g, Thhalv10014702m.g, Thhalv10027612m.g, Thhalv10029455m.g, Thhalv10002975m.g, Thhalv10026459m.g, Thhalv10014837m.g, Thhalv10010108m.g, Thhalv10021109m.g, Thhalv10006092m.g, Thhalv10005107m.g, Thhalv10024909m.g, Thhalv10005416m.g,
Thhalv10010954m.g, Thhalv10027633m.g, Thhalv10016215m.g, Thhalv10009899m.g, Thhalv10005358m.g, Thhalv10004399m.g, Thhalv10009695m.g, Thhalv10028178m.g, Thhalv10006310m.g, Thhalv10005387m.g, Thhalv10029171m.g, Thhalv10020998m.g, Thhalv10008247m.g, Thhalv10028353m.g, Thhalv10016963m.g, Thhalv10028460m.g, Thhalv10020775m.g, Thhalv10003712m.g, Thhalv10015279m.g, Thhalv10026609m.g, Thhalv10014896m.g, Thhalv10025429m.g, Thhalv10025635m.g, Thhalv10015618m.g, Thhalv10003998m.g,
Thhalv10006743m.g, Thhalv10028689m.g, Thhalv10015968m.g, Thhalv10014526m.g, Thhalv10004426m.g, Thhalv10016433m.g, Thhalv10010476m.g, Thhalv10027730m.g, Thhalv10012563m.g, Thhalv10005432m.g, Thhalv10011999m.g, Thhalv10029132m.g, Thhalv10014832m.g, Thhalv10027602m.g, Thhalv10027502m.g, Thhalv10029333m.g, Thhalv10009208m.g, Thhalv10029384m.g, Thhalv10017808m.g, Thhalv10012833m.g, Thhalv10025065m.g, Thhalv10023636m.g, Thhalv10022058m.g, Thhalv10007054m.g, Thhalv10008598m.g,
Thhalv10015238m.g, Thhalv10012388m.g, Thhalv10006681m.g, Thhalv10028233m.g, Thhalv10022255m.g, Thhalv10012836m.g, Thhalv10012200m.g, Thhalv10010847m.g, Thhalv10027256m.g, Thhalv10025775m.g, Thhalv10009853m.g, Thhalv10008411m.g, Thhalv10009984m.g, Thhalv10009818m.g, Thhalv10000218m.g, Thhalv10014121m.g, Thhalv10017094m.g, Thhalv10002259m.g, Thhalv10015465m.g, Thhalv10028520m.g, Thhalv10003672m.g, Thhalv10013591m.g, Thhalv10005280m.g, Thhalv10005382m.g, Thhalv10002420m.g,
Thhalv10010158m.g, Thhalv10007114m.g, Thhalv10013314m.g, Thhalv10023766m.g, Thhalv10023288m.g, Thhalv10011088m.g, Thhalv10009451m.g, Thhalv10003746m.g, Thhalv10015922m.g, Thhalv10000918m.g, Thhalv10029443m.g, Thhalv10007041m.g, Thhalv10021195m.g, Thhalv10009855m.g, Thhalv10016884m.g, Thhalv10027268m.g, Thhalv10014894m.g, Thhalv10002122m.g, Thhalv10023197m.g, Thhalv10022599m.g, Thhalv10001286m.g, Thhalv10017318m.g, Thhalv10009331m.g, Thhalv10025144m.g, Thhalv10023872m.g,
Thhalv10007957m.g, Thhalv10024234m.g, Thhalv10028854m.g, Thhalv10005664m.g, Thhalv10012003m.g, Thhalv10010566m.g, Thhalv10001034m.g, Thhalv10010863m.g, Thhalv10001272m.g, Thhalv10015889m.g, Thhalv10024167m.g, Thhalv10000840m.g, Thhalv10009796m.g, Thhalv10009740m.g, Thhalv10027110m.g, Thhalv10014898m.g, Thhalv10025434m.g, Thhalv10005999m.g, Thhalv10009416m.g, Thhalv10017372m.g, Thhalv10005658m.g, Thhalv10016155m.g, Thhalv10020560m.g, Thhalv10029526m.g, Thhalv10020244m.g,
Thhalv10005884m.g, Thhalv10003513m.g, Thhalv10019705m.g, Thhalv10011910m.g, Thhalv10019807m.g, Thhalv10027558m.g, Thhalv10024137m.g, Thhalv10004848m.g, Thhalv10023459m.g, Thhalv10026283m.g, Thhalv10026865m.g, Thhalv10013818m.g, Thhalv10020711m.g, Thhalv10010052m.g, Thhalv10008300m.g, Thhalv10023020m.g, Thhalv10014782m.g, Thhalv10007638m.g, Thhalv10006548m.g, Thhalv10013546m.g, Thhalv10015811m.g, Thhalv10023905m.g, Thhalv10007065m.g, Thhalv10013218m.g, Thhalv10027351m.g,
Thhalv10021442m.g, Thhalv10013360m.g, Thhalv10018145m.g, Thhalv10003170m.g, Thhalv10004040m.g, Thhalv10006056m.g, Thhalv10001752m.g, Thhalv10024106m.g, Thhalv10015742m.g, Thhalv10026759m.g, Thhalv10022459m.g, Thhalv10027583m.g, Thhalv10011017m.g, Thhalv10008833m.g, Thhalv10009556m.g, Thhalv10007024m.g, Thhalv10009583m.g, Thhalv10007944m.g, Thhalv10009894m.g, Thhalv10003968m.g, Thhalv10028875m.g, Thhalv10020293m.g, Thhalv10012217m.g, Thhalv10028495m.g, Thhalv10018686m.g,
Thhalv10018682m.g, Thhalv10015607m.g, Thhalv10015229m.g, Thhalv10010649m.g, Thhalv10003934m.g, Thhalv10010853m.g, Thhalv10004517m.g, Thhalv10021318m.g, Thhalv10010622m.g, Thhalv10024128m.g, Thhalv10002312m.g, Thhalv10012292m.g, Thhalv10010147m.g, Thhalv10007208m.g, Thhalv10006863m.g, Thhalv10019720m.g, Thhalv10023046m.g, Thhalv10012285m.g, Thhalv10016664m.g, Thhalv10021837m.g, Thhalv10001764m.g, Thhalv10003304m.g, Thhalv10017643m.g, Thhalv10007448m.g, Thhalv10024066m.g,
Thhalv10024115m.g, Thhalv10004251m.g, Thhalv10029289m.g, Thhalv10028056m.g, Thhalv10016948m.g, Thhalv10015805m.g, Thhalv10006933m.g, Thhalv10022897m.g, Thhalv10006952m.g, Thhalv10002456m.g, Thhalv10017973m.g, Thhalv10011418m.g, Thhalv10023876m.g, Thhalv10004865m.g, Thhalv10028576m.g, Thhalv10012375m.g, Thhalv10003053m.g, Thhalv10012538m.g, Thhalv10011136m.g, Thhalv10016135m.g, Thhalv10023917m.g, Thhalv10029349m.g, Thhalv10005523m.g, Thhalv10013060m.g, Thhalv10027960m.g,
Thhalv10017598m.g, Thhalv10004340m.g, Thhalv10007004m.g, Thhalv10028702m.g, Thhalv10024865m.g, Thhalv10023761m.g, Thhalv10016937m.g, Thhalv10009823m.g, Thhalv10006628m.g, Thhalv10017245m.g, Thhalv10017918m.g, Thhalv10002585m.g, Thhalv10015358m.g, Thhalv10021105m.g, Thhalv10002514m.g, Thhalv10022766m.g, Thhalv10010320m.g, Thhalv10000007m.g, Thhalv10003116m.g, Thhalv10010142m.g, Thhalv10005215m.g, Thhalv10015448m.g, Thhalv10019818m.g, Thhalv10022841m.g, Thhalv10005496m.g,
Thhalv10005377m.g, Thhalv10009631m.g, Thhalv10014522m.g, Thhalv10002173m.g, Thhalv10018609m.g, Thhalv10014300m.g, Thhalv10017802m.g, Thhalv10009081m.g, Thhalv10017665m.g, Thhalv10004478m.g, Thhalv10024319m.g, Thhalv10026361m.g, Thhalv10017641m.g, Thhalv10011086m.g, Thhalv10004197m.g, Thhalv10010172m.g, Thhalv10028157m.g, Thhalv10000127m.g, Thhalv10009993m.g, Thhalv10024998m.g, Thhalv10001465m.g, Thhalv10020748m.g, Thhalv10013385m.g, Thhalv10007022m.g, Thhalv10028258m.g,
Thhalv10018408m.g, Thhalv10010964m.g, Thhalv10026841m.g, Thhalv10016827m.g, Thhalv10002370m.g, Thhalv10028127m.g, Thhalv10002139m.g, Thhalv10013915m.g, Thhalv10006099m.g, Thhalv10017417m.g, Thhalv10018593m.g, Thhalv10010977m.g, Thhalv10000462m.g, Thhalv10010900m.g, Thhalv10007260m.g, Thhalv10007579m.g, Thhalv10019774m.g, Thhalv10016704m.g, Thhalv10022131m.g, Thhalv10025101m.g, Thhalv10003205m.g, Thhalv10024364m.g, Thhalv10011030m.g, Thhalv10008651m.g, Thhalv10003570m.g,
Thhalv10009012m.g, Thhalv10006046m.g, Thhalv10008268m.g, Thhalv10017326m.g, Thhalv10009426m.g, Thhalv10016383m.g, Thhalv10002412m.g, Thhalv10013880m.g, Thhalv10024821m.g, Thhalv10021398m.g, Thhalv10013966m.g, Thhalv10008055m.g, Thhalv10027575m.g, Thhalv10011778m.g, Thhalv10006225m.g, Thhalv10004204m.g, Thhalv10011905m.g, Thhalv10016572m.g, Thhalv10015461m.g, Thhalv10024179m.g, Thhalv10025823m.g, Thhalv10000445m.g, Thhalv10023360m.g, Thhalv10019801m.g, Thhalv10015451m.g,
Thhalv10001619m.g, Thhalv10021599m.g, Thhalv10028035m.g, Thhalv10007795m.g, Thhalv10021864m.g, Thhalv10016366m.g, Thhalv10003688m.g, Thhalv10021846m.g, Thhalv10017959m.g, Thhalv10026034m.g, Thhalv10003411m.g, Thhalv10001075m.g, Thhalv10007105m.g, Thhalv10027560m.g, Thhalv10026783m.g, Thhalv10023450m.g, Thhalv10017941m.g, Thhalv10019110m.g, Thhalv10020704m.g, Thhalv10002930m.g, Thhalv10021855m.g, Thhalv10003745m.g, Thhalv10027043m.g, Thhalv10011616m.g, Thhalv10000770m.g,
Thhalv10000721m.g, Thhalv10023901m.g, Thhalv10017300m.g, Thhalv10024959m.g, Thhalv10025666m.g, Thhalv10007718m.g, Thhalv10005343m.g, Thhalv10029058m.g, Thhalv10013212m.g, Thhalv10026834m.g, Thhalv10010326m.g, Thhalv10015309m.g, Thhalv10012534m.g, Thhalv10001585m.g, Thhalv10025109m.g, Thhalv10007575m.g, Thhalv10017858m.g, Thhalv10027512m.g, Thhalv10002827m.g, Thhalv10001012m.g, Thhalv10005797m.g, Thhalv10005826m.g, Thhalv10023946m.g, Thhalv10002821m.g, Thhalv10024847m.g,
Thhalv10006488m.g, Thhalv10009903m.g, Thhalv10001971m.g, Thhalv10020013m.g, Thhalv10017715m.g, Thhalv10000506m.g, Thhalv10010507m.g, Thhalv10014227m.g, Thhalv10003764m.g, Thhalv10026653m.g, Thhalv10010075m.g, Thhalv10027146m.g, Thhalv10027220m.g, Thhalv10017049m.g, Thhalv10005930m.g, Thhalv10013983m.g, Thhalv10018080m.g, Thhalv10017578m.g, Thhalv10000816m.g, Thhalv10017324m.g, Thhalv10024915m.g, Thhalv10022219m.g, Thhalv10001865m.g, Thhalv10005152m.g, Thhalv10014196m.g,
Thhalv10013557m.g, Thhalv10007439m.g, Thhalv10006811m.g, Thhalv10024815m.g, Thhalv10001459m.g, Thhalv10015343m.g, Thhalv10022628m.g, Thhalv10014070m.g, Thhalv10011048m.g, Thhalv10027505m.g, Thhalv10010298m.g, Thhalv10016278m.g, Thhalv10006552m.g, Thhalv10009355m.g, Thhalv10013219m.g, Thhalv10016903m.g, Thhalv10011923m.g, Thhalv10021946m.g, Thhalv10028173m.g, Thhalv10023635m.g, Thhalv10015409m.g, Thhalv10009833m.g, Thhalv10001470m.g, Thhalv10005273m.g, Thhalv10008694m.g,
Thhalv10005830m.g, Thhalv10029354m.g, Thhalv10029425m.g, Thhalv10014377m.g, Thhalv10000920m.g, Thhalv10027312m.g, Thhalv10026837m.g, Thhalv10014008m.g, Thhalv10027018m.g, Thhalv10013035m.g, Thhalv10029114m.g, Thhalv10001007m.g, Thhalv10015700m.g, Thhalv10025099m.g, Thhalv10008221m.g, Thhalv10002584m.g, Thhalv10015970m.g, Thhalv10023333m.g, Thhalv10015364m.g, Thhalv10000671m.g, Thhalv10020962m.g, Thhalv10015530m.g, Thhalv10027367m.g, Thhalv10019129m.g, Thhalv10011341m.g,
Thhalv10011698m.g, Thhalv10023045m.g, Thhalv10012959m.g, Thhalv10018042m.g, Thhalv10022767m.g, Thhalv10011095m.g, Thhalv10004644m.g, Thhalv10008139m.g, Thhalv10024063m.g, Thhalv10002360m.g, Thhalv10012069m.g, Thhalv10020639m.g, Thhalv10004811m.g, Thhalv10020938m.g, Thhalv10008686m.g, Thhalv10009915m.g, Thhalv10012442m.g, Thhalv10018522m.g, Thhalv10026318m.g, Thhalv10014039m.g, Thhalv10014358m.g, Thhalv10027563m.g, Thhalv10026605m.g, Thhalv10028911m.g, Thhalv10007167m.g,
Thhalv10001992m.g, Thhalv10019272m.g, Thhalv10019354m.g, Thhalv10015085m.g, Thhalv10024559m.g, Thhalv10017234m.g, Thhalv10002094m.g, Thhalv10002226m.g, Thhalv10024581m.g, Thhalv10010067m.g, Thhalv10005971m.g, Thhalv10021959m.g, Thhalv10024932m.g, Thhalv10025885m.g, Thhalv10009603m.g, Thhalv10016061m.g, Thhalv10019390m.g, Thhalv10021257m.g, Thhalv10009399m.g, Thhalv10022289m.g, Thhalv10015755m.g, Thhalv10012718m.g, Thhalv10028794m.g, Thhalv10025381m.g, Thhalv10004956m.g,
Thhalv10023094m.g, Thhalv10003703m.g, Thhalv10020542m.g, Thhalv10024669m.g, Thhalv10003289m.g, Thhalv10002882m.g, Thhalv10027679m.g, Thhalv10022501m.g, Thhalv10020500m.g, Thhalv10028345m.g, Thhalv10022611m.g, Thhalv10014851m.g, Thhalv10014505m.g, Thhalv10017161m.g, Thhalv10003527m.g, Thhalv10015098m.g, Thhalv10009029m.g, Thhalv10012522m.g, Thhalv10004536m.g, Thhalv10022104m.g, Thhalv10020199m.g, Thhalv10026937m.g, Thhalv10003224m.g, Thhalv10016291m.g, Thhalv10022693m.g,
Thhalv10003009m.g, Thhalv10008404m.g, Thhalv10000320m.g, Thhalv10002666m.g, Thhalv10023727m.g, Thhalv10008038m.g, Thhalv10005858m.g, Thhalv10006896m.g, Thhalv10021470m.g, Thhalv10010031m.g, Thhalv10002593m.g, Thhalv10005233m.g, Thhalv10026267m.g, Thhalv10001420m.g, Thhalv10013866m.g, Thhalv10008580m.g, Thhalv10015469m.g, Thhalv10009893m.g, Thhalv10018177m.g, Thhalv10022166m.g, Thhalv10011148m.g, Thhalv10017251m.g, Thhalv10001729m.g, Thhalv10008323m.g, Thhalv10020778m.g,
Thhalv10005073m.g, Thhalv10025251m.g, Thhalv10010616m.g, Thhalv10018235m.g, Thhalv10021922m.g, Thhalv10016498m.g, Thhalv10013738m.g, Thhalv10020592m.g, Thhalv10025146m.g, Thhalv10022517m.g, Thhalv10023335m.g, Thhalv10011293m.g, Thhalv10027203m.g, Thhalv10006661m.g, Thhalv10026241m.g, Thhalv10013260m.g, Thhalv10028904m.g, Thhalv10008049m.g, Thhalv10011381m.g, Thhalv10028969m.g, Thhalv10008495m.g, Thhalv10006010m.g, Thhalv10027963m.g, Thhalv10017979m.g, Thhalv10005293m.g,
Thhalv10001924m.g, Thhalv10013223m.g, Thhalv10004293m.g, Thhalv10019195m.g, Thhalv10027380m.g, Thhalv10024883m.g, Thhalv10013375m.g, Thhalv10008289m.g, Thhalv10017505m.g, Thhalv10001307m.g, Thhalv10021422m.g, Thhalv10001998m.g, Thhalv10028694m.g, Thhalv10014710m.g, Thhalv10003518m.g, Thhalv10000352m.g, Thhalv10023133m.g, Thhalv10028691m.g, Thhalv10017438m.g, Thhalv10026778m.g, Thhalv10023524m.g, Thhalv10020668m.g, Thhalv10011792m.g, Thhalv10019734m.g, Thhalv10012246m.g,
Thhalv10028316m.g, Thhalv10010872m.g, Thhalv10003395m.g, Thhalv10012484m.g, Thhalv10001458m.g, Thhalv10009119m.g, Thhalv10027031m.g, Thhalv10003941m.g, Thhalv10015105m.g, Thhalv10001918m.g, Thhalv10005819m.g, Thhalv10001085m.g, Thhalv10018021m.g, Thhalv10015626m.g, Thhalv10005021m.g, Thhalv10027290m.g, Thhalv10001261m.g, Thhalv10010367m.g, Thhalv10009362m.g, Thhalv10002670m.g, Thhalv10010261m.g, Thhalv10022007m.g, Thhalv10018611m.g, Thhalv10021025m.g, Thhalv10027034m.g,
Thhalv10015514m.g, Thhalv10013402m.g, Thhalv10004238m.g, Thhalv10006589m.g, Thhalv10018230m.g, Thhalv10000586m.g, Thhalv10016773m.g, Thhalv10010051m.g, Thhalv10011446m.g, Thhalv10025058m.g, Thhalv10010415m.g, Thhalv10020345m.g, Thhalv10009727m.g, Thhalv10027398m.g, Thhalv10008489m.g, Thhalv10022361m.g, Thhalv10016509m.g, Thhalv10026072m.g, Thhalv10003416m.g, Thhalv10012106m.g, Thhalv10005015m.g, Thhalv10029074m.g, Thhalv10013006m.g, Thhalv10001106m.g, Thhalv10004822m.g,
Thhalv10005640m.g, Thhalv10005136m.g, Thhalv10000905m.g, Thhalv10012662m.g, Thhalv10006906m.g, Thhalv10028315m.g, Thhalv10011533m.g, Thhalv10002209m.g, Thhalv10007323m.g, Thhalv10003573m.g, Thhalv10026527m.g, Thhalv10012909m.g, Thhalv10004392m.g, Thhalv10022002m.g, Thhalv10016379m.g, Thhalv10003689m.g, Thhalv10006609m.g, Thhalv10023219m.g, Thhalv10000270m.g, Thhalv10021869m.g, Thhalv10024468m.g, Thhalv10020435m.g, Thhalv10012976m.g, Thhalv10012241m.g, Thhalv10007613m.g,
Thhalv10005299m.g, Thhalv10029413m.g, Thhalv10003060m.g, Thhalv10011994m.g, Thhalv10012371m.g, Thhalv10016403m.g, Thhalv10022383m.g, Thhalv10013444m.g, Thhalv10002392m.g, Thhalv10006338m.g, Thhalv10028887m.g, Thhalv10005125m.g, Thhalv10028557m.g, Thhalv10011120m.g, Thhalv10020432m.g, Thhalv10021958m.g, Thhalv10020226m.g, Thhalv10000159m.g, Thhalv10025001m.g, Thhalv10012669m.g, Thhalv10011586m.g, Thhalv10022725m.g, Thhalv10004105m.g, Thhalv10028598m.g, Thhalv10012411m.g,
Thhalv10000350m.g, Thhalv10019900m.g, Thhalv10016513m.g, Thhalv10007908m.g, Thhalv10002840m.g, Thhalv10008675m.g, Thhalv10003428m.g, Thhalv10019722m.g, Thhalv10007177m.g, Thhalv10024583m.g, Thhalv10025592m.g, Thhalv10024241m.g, Thhalv10017123m.g, Thhalv10027829m.g, Thhalv10023894m.g, Thhalv10016114m.g, Thhalv10023235m.g, Thhalv10001678m.g, Thhalv10027712m.g, Thhalv10003963m.g, Thhalv10013599m.g, Thhalv10003070m.g, Thhalv10013510m.g, Thhalv10001435m.g, Thhalv10011353m.g,
Thhalv10016416m.g, Thhalv10026211m.g, Thhalv10001616m.g, Thhalv10011805m.g, Thhalv10011412m.g, Thhalv10022399m.g, Thhalv10022410m.g, Thhalv10023257m.g, Thhalv10027205m.g, Thhalv10000581m.g, Thhalv10014291m.g, Thhalv10008065m.g, Thhalv10005282m.g, Thhalv10016743m.g, Thhalv10023938m.g, Thhalv10007841m.g, Thhalv10016413m.g, Thhalv10016229m.g, Thhalv10023573m.g, Thhalv10010914m.g, Thhalv10002856m.g, Thhalv10025976m.g, Thhalv10016205m.g, Thhalv10013600m.g, Thhalv10019173m.g,
Thhalv10008712m.g, Thhalv10010159m.g, Thhalv10008529m.g, Thhalv10024696m.g, Thhalv10024279m.g, Thhalv10017414m.g, Thhalv10020172m.g, Thhalv10028060m.g, Thhalv10005527m.g, Thhalv10014356m.g, Thhalv10012841m.g, Thhalv10017912m.g, Thhalv10015497m.g, Thhalv10024149m.g, Thhalv10022344m.g, Thhalv10001647m.g, Thhalv10011212m.g, Thhalv10024440m.g, Thhalv10010706m.g, Thhalv10024804m.g, Thhalv10023243m.g, Thhalv10004596m.g, Thhalv10004612m.g, Thhalv10025792m.g, Thhalv10018709m.g,
Thhalv10011961m.g, Thhalv10012139m.g, Thhalv10007685m.g, Thhalv10014387m.g, Thhalv10006355m.g, Thhalv10006434m.g, Thhalv10003547m.g, Thhalv10007770m.g, Thhalv10027255m.g, Thhalv10014886m.g, Thhalv10012146m.g, Thhalv10016340m.g, Thhalv10017054m.g, Thhalv10002984m.g, Thhalv10007672m.g, Thhalv10028099m.g, Thhalv10024211m.g, Thhalv10015473m.g, Thhalv10002946m.g, Thhalv10021392m.g, Thhalv10019553m.g, Thhalv10012472m.g, Thhalv10018117m.g, Thhalv10024708m.g, Thhalv10018314m.g,
Thhalv10019954m.g, Thhalv10007775m.g, Thhalv10020485m.g, Thhalv10001754m.g, Thhalv10020952m.g, Thhalv10022833m.g, Thhalv10009659m.g

Regulon: Thhalv10014143m.g targets
